Pathway: Penicillin and cephalosporin biosynthesis - Phnomibacter ginsenosidimutans
KEGG pathway fls00311
Organism: Phnomibacter ginsenosidimutans (Prokaryotes > Bacteria > Bacteroidota > Phnomibacter)
Derived from the reference map by orthology, which does not show that the pathway is active here.
Only part of this genome's gene assignments is listed here.
Class: Metabolism > Biosynthesis of other secondary metabolites

Penicillins (Penams) and cephalosporins (cephems) are beta-lactam antibiotics containing 6-aminopenicillanate (6-APA) and 7-aminocephalosporanate (7-ACA) nuclei, respectively. 6-APA and 7-ACA are key intermediates for a variety of semisynthetic penicillin and cephalosporin derivatives. Penicillins are produced only by fungi, while cephalosporins (including cephamycins) are produced by fungi and bacteria. Both antibiotics are synthesized from L-2-aminoadipate, L-cysteine and L-valine through a common pathway. It starts with the condensation of these three amino acids by the non-ribosomal peptide synthetase to form the tripeptide delta-(L-2-aminoadipyl)-L-cysteinyl-D-valine (ACV). The linear ACV tripeptide is then converted to bicyclic isopenicillin N by isopenicillin N synthase, in which the beta-lactam ring is formed. Isopenicillin N is the branch point of penicillin and cephalosporin pathways.

Reactions:
* Penicillin => 6-Aminopenicillanate. Penicillin + H2O <=> Carboxylate + 6-Aminopenicillanate (R02170, EC 3.5.1.11). Catalysed by penicillin G amidase: GLV81_11680.
* Penicillin => Penicilloic acid. Penicillin + H2O <=> Penicilloic acid (R06363, EC 3.5.2.6). Catalysed by beta-lactamase class A: GLV81_18705.
